Clusters of the STRING functional association network
Organism: Klebsiella pneumoniae subsp. pneumoniae HS11286
Each line gives the genes, then the name.

AEW60071.1, AEW60072.1, AEW60073.1, AEW60849.1, AEW60850.1, AEW60851.1, AEW60852.1, AEW60901.1, AEW60902.1, AEW61031.1, AEW61032.1 -> Mixed, incl. MmyB-like transcription regulator ligand binding, and Miniconductance mechanosensitive channel YbdG
AEW60851.1, AEW60852.1, AEW60901.1, AEW60902.1, AEW61031.1, AEW61032.1 -> Mixed, incl. MmyB-like transcription regulator ligand binding, and Zinc-binding dehydrogenase
AEW59646.1, gloB, AEW59809.1, AEW60040.1, AEW60083.1, AEW60457.1, AEW60511.1, AEW60700.1, AEW60701.1, AEW60702.1, AEW60703.1, AEW60776.1, AEW60794.1, AEW60795.1, AEW60903.1, AEW60927.1, AEW61089.1, AEW61351.1, AEW61352.1, AEW61353.1, AEW61356.1, AEW61357.1, AEW61381.1, AEW61403.1, AEW61404.1, AEW61665.1, AEW61667.1, AEW61668.1, AEW61669.1, AEW61695.1, AEW61696.1, AEW61697.1, AEW61762.1, AEW61772.1, AEW61774.1, AEW62197.1, AEW62511.1, AEW62512.1, azoR-2, AEW62764.1, AEW62765.1, AEW63001.1, AEW63003.1, AEW63005.1, AEW63255.1, AEW63256.1, AEW63257.1 -> Mixed, incl. NADP-dependent oxidoreductase domain, and Glyoxalase/fosfomycin resistance/dioxygenase domain
gloB, AEW60083.1, AEW60457.1, AEW60511.1, AEW60700.1, AEW60701.1, AEW60702.1, AEW60703.1, AEW60794.1, AEW60795.1, AEW61381.1, AEW61403.1, AEW61404.1, AEW61665.1, AEW61667.1, AEW61668.1, AEW61669.1, AEW61695.1, AEW61696.1, AEW61697.1, AEW61762.1, AEW61772.1, AEW61774.1, AEW62197.1, azoR-2, AEW62764.1, AEW62765.1 -> Mixed, incl. Glyoxalase/fosfomycin resistance/dioxygenase domain, and Nitrotoluene degradation
AEW60083.1, AEW60457.1, AEW60511.1, AEW60700.1, AEW60701.1, AEW60702.1, AEW60703.1, AEW60794.1, AEW60795.1, AEW61403.1, AEW61404.1, AEW61762.1, AEW61772.1, AEW61774.1, azoR-2, AEW62764.1, AEW62765.1 -> Mixed, incl. Nitroreductase-like, and Glyoxalase/fosfomycin resistance/dioxygenase domain
AEW60083.1, AEW60457.1, AEW60511.1, AEW60700.1, AEW60701.1, AEW60702.1, AEW60703.1, AEW60794.1, AEW60795.1, AEW61762.1, AEW61772.1, AEW61774.1 -> Mixed, incl. Nitroreductase-like, and Glyoxalase/fosfomycin resistance/dioxygenase domain
AEW60083.1, AEW60457.1, AEW60511.1, AEW61762.1, AEW61772.1, AEW61774.1 -> Nitroreductase-like, and Glyoxalase/fosfomycin resistance/dioxygenase domain
gloB, AEW61381.1, AEW61669.1, AEW61695.1, AEW61696.1, AEW61697.1 -> Mixed, incl. Methylglyoxal catabolic process to lactate, and O-acetyltransferase activity
AEW59646.1, AEW59809.1, AEW60040.1, AEW60776.1, AEW60903.1, AEW60927.1, AEW61089.1, AEW61356.1, AEW61357.1, AEW62511.1, AEW62512.1, AEW63001.1, AEW63003.1, AEW63005.1, AEW63255.1, AEW63256.1, AEW63257.1 -> NADP-dependent oxidoreductase domain, and Iron-containing alcohol dehydrogenase
AEW59646.1, AEW59809.1, AEW60040.1, AEW60776.1, AEW60903.1, AEW60927.1, AEW61089.1, AEW61356.1, AEW61357.1, AEW63255.1, AEW63256.1, AEW63257.1 -> NADP-dependent oxidoreductase domain, and Iron-containing alcohol dehydrogenase
AEW59646.1, AEW60040.1, AEW60776.1, AEW60903.1, AEW60927.1, AEW61356.1, AEW61357.1 -> Aldo/keto reductase family
rhaS, rhaR, AEW58794.1, AEW58985.1, AEW59000.1, AEW59045.1, AEW59147.1, AEW59402.1, AEW59474.1, AEW60087.1, AEW60712.1, AEW60713.1, AEW60720.1, AEW60721.1, AEW60722.1, AEW60723.1, AEW60724.1, AEW61022.1, AEW61023.1, AEW61212.1, AEW61213.1, AEW61230.1, AEW61231.1, AEW61232.1, AEW61244.1, AEW61245.1, AEW61246.1, AEW61247.1, AEW61248.1, AEW61290.1, AEW61291.1, AEW61349.1, AEW61396.1, AEW61397.1, AEW61398.1, AEW61558.1, AEW61612.1, AEW61613.1, AEW61614.1, AEW61673.1, AEW62460.1, AEW62461.1, AEW63047.1, AEW63048.1, AEW63263.1, AEW63890.1, AEW63891.1, AEW63892.1, AEW63895.1 -> Mixed, incl. DNA binding HTH domain, AraC-type, and Helix_turn_helix multiple antibiotic resistance protein
rhaS, rhaR, AEW58794.1, AEW58985.1, AEW59000.1, AEW59045.1, AEW59147.1, AEW59402.1, AEW59474.1, AEW60087.1, AEW60712.1, AEW60713.1, AEW61022.1, AEW61023.1, AEW61212.1, AEW61213.1, AEW61230.1, AEW61231.1, AEW61232.1, AEW61244.1, AEW61245.1, AEW61246.1, AEW61247.1, AEW61248.1, AEW61290.1, AEW61291.1, AEW61349.1, AEW61558.1, AEW61612.1, AEW61613.1, AEW61614.1, AEW61673.1, AEW63047.1, AEW63048.1, AEW63263.1, AEW63890.1, AEW63891.1, AEW63892.1, AEW63895.1 -> DNA binding HTH domain, AraC-type, and Helix_turn_helix multiple antibiotic resistance protein
rhaS, rhaR, AEW58794.1, AEW58985.1, AEW59000.1, AEW59045.1, AEW59147.1, AEW59474.1, AEW60087.1, AEW60712.1, AEW60713.1, AEW61022.1, AEW61023.1, AEW61230.1, AEW61231.1, AEW61232.1, AEW61290.1, AEW61291.1, AEW61349.1, AEW61558.1, AEW61612.1, AEW61613.1, AEW61614.1, AEW61673.1, AEW63047.1, AEW63048.1, AEW63263.1, AEW63890.1, AEW63891.1, AEW63892.1, AEW63895.1 -> DNA binding HTH domain, AraC-type, and EamA-like transporter family
rhaS, rhaR, AEW58794.1, AEW58985.1, AEW59000.1, AEW59045.1, AEW59147.1, AEW59474.1, AEW60087.1, AEW61022.1, AEW61023.1, AEW61290.1, AEW61291.1, AEW61349.1, AEW61558.1, AEW61612.1, AEW61613.1, AEW61614.1, AEW61673.1, AEW63263.1, AEW63895.1 -> Transcription regulator HTH, AraC- type, and Helix_turn_helix, arabinose operon control protein
rhaS, rhaR, AEW58794.1, AEW58985.1, AEW59000.1, AEW59045.1, AEW59147.1, AEW59474.1, AEW60087.1, AEW61290.1, AEW61291.1, AEW61349.1, AEW61558.1, AEW61673.1, AEW63263.1, AEW63895.1 -> Transcription regulator HTH, AraC- type, and AraC-type transcription regulator, ligand-binding domain
rhaS, rhaR, AEW58794.1, AEW58985.1, AEW59045.1, AEW59474.1, AEW60087.1, AEW61558.1, AEW61673.1, AEW63263.1, AEW63895.1 -> Transcription regulator HTH, AraC- type
rhaS, rhaR, AEW58985.1, AEW61558.1, AEW63895.1 -> HTH-type transcriptional activator RhaR/RhaS, N-terminal domain, and AraC-type transcription regulator, ligand-binding domain
AEW60408.1, AEW60409.1, AEW60410.1, lolB, AEW62052.1, AEW62687.1 -> Mixed, incl. Cytosolic ribosome, and Lipoprotein localisation LolA/LolB/LppX
AEW60712.1, AEW60713.1, AEW61230.1, AEW61231.1, AEW61232.1, AEW63047.1, AEW63048.1 -> Mixed, incl. DJ-1/PfpI family, and Rhodanese Homology Domain
AEW59402.1, AEW61244.1, AEW61245.1, AEW61246.1, AEW61247.1, AEW61248.1 -> Mixed, incl. Positive regulation of secretion, and GyrI-like small molecule binding domain
AEW60720.1, AEW60721.1, AEW60722.1, AEW60723.1, AEW60724.1 -> Mixed, incl. Heme catabolic process, and Helix_turn_helix, Arsenical Resistance Operon Repressor
AEW62277.1, AEW62394.1, AEW62395.1, AEW62396.1, AEW62397.1, AEW62400.1, AEW63851.1, AEW63852.1, AEW63853.1, AEW63854.1, AEW63855.1, AEW63856.1 -> Mixed, incl. Ada-like domain superfamily, and ICL/PEPM domain
AEW62277.1, AEW62394.1, AEW62395.1, AEW62396.1, AEW62397.1 -> Mixed, incl. Ada-like domain superfamily, and Alkylbase DNA N-glycosylase activity
AEW63852.1, AEW63853.1, AEW63854.1, AEW63855.1, AEW63856.1 -> Mixed, incl. ICL/PEPM domain, and DNA dealkylation
AEW58858.1, AEW58859.1, AEW58862.1, AEW58864.1, AEW59302.1, AEW59303.1, AEW59307.1, AEW59308.1, AEW59309.1, AEW59310.1, AEW59311.1, AEW59312.1, AEW59313.1, AEW59314.1, AEW59315.1, AEW59657.1, AEW59879.1, AEW59880.1, AEW60097.1, AEW60098.1, AEW60099.1, crcB, AEW60372.1, AEW60373.1, AEW60744.1, AEW60746.1, AEW60747.1, AEW61385.1, AEW61602.1, AEW61610.1, AEW61611.1, AEW61694.1, AEW62773.1, AEW62774.1, argP, AEW63114.1, argO, AEW63116.1, AEW63678.1, AEW63858.1 -> Mixed, incl. Amino acid exporter protein, LeuE-type, and Aminotransferase, class I/classII
AEW59302.1, AEW59303.1, AEW59307.1, AEW59308.1, AEW59309.1, AEW59310.1, AEW59311.1, AEW59312.1, AEW59313.1, AEW59314.1, AEW59315.1, AEW59657.1, AEW59879.1, AEW59880.1, AEW60097.1, AEW60098.1, AEW60099.1, AEW61602.1, AEW61610.1, AEW61611.1, AEW62773.1, AEW62774.1, AEW63678.1 -> Mixed, incl. Aminotransferase, class I/classII, and LysE type translocator
AEW59302.1, AEW59303.1, AEW59879.1, AEW59880.1, AEW60097.1, AEW60098.1, AEW60099.1, AEW61602.1, AEW62773.1, AEW62774.1, AEW63678.1 -> Aminotransferase, class I/classII, and peptide-serine-N-acetyltransferase activity
AEW60097.1, AEW60098.1, AEW60099.1, AEW61602.1, AEW63678.1 -> Helix_turn_helix gluconate operon transcriptional repressor, and EamA-like transporter family
AEW59310.1, AEW59311.1, AEW59312.1, AEW59313.1, AEW59314.1 -> Mixed, incl. LysE type translocator, and Transcription regulator HTH-like
AEW58858.1, AEW58859.1, AEW58862.1, AEW58864.1, crcB, AEW60372.1, AEW60373.1, AEW61385.1, AEW61694.1, argP, AEW63114.1, argO, AEW63116.1, AEW63858.1 -> Mixed, incl. Amino acid exporter protein, LeuE-type, and Glycine transporter
AEW58864.1, crcB, AEW60372.1, AEW60373.1, AEW61385.1, AEW61694.1 -> L-threonine transmembrane transporter activity, and Amino acid exporter protein, LeuE-type
pepQ, AEW58886.1, AEW58887.1, AEW58888.1, AEW61884.1, AEW63528.1, tsaC, AEW63531.1, smg, def, fmt, rsmB, AEW63537.1, mscL -> Mixed, incl. Potassium channel activity, and NusB family
AEW63528.1, tsaC, AEW63531.1, smg, def, fmt, rsmB -> Mixed, incl. NusB family, and Formyl transferase, C-terminal
AEW58789.1, AEW58801.1, hdfR, AEW58817.1, AEW59434.1, AEW59485.1, AEW59647.1, AEW59656.1, AEW59781.1, AEW60351.1, AEW60588.1, AEW60739.1, AEW60765.1, AEW60768.1, AEW60853.1, AEW60865.1, AEW60874.1, AEW60913.1, AEW61026.1, AEW61088.1, AEW61141.1, AEW61162.1, AEW61182.1, AEW61262.1, AEW61294.1, AEW61324.1, AEW61358.1, AEW61382.1, AEW61383.1, AEW61456.1, AEW61472.1, AEW61486.1, AEW61626.1, AEW61708.1, AEW61715.1, AEW61728.1, AEW61736.1, AEW61792.1, AEW61862.1, AEW61988.1, AEW62001.1, AEW62156.1, AEW62157.1, AEW62209.1, AEW62232.1, AEW62233.1, AEW62312.1, AEW62315.1, AEW62357.1, AEW62445.1, AEW62519.1, AEW62601.1, AEW62762.1, AEW62856.1, AEW62873.1, AEW63016.1, AEW63074.1, AEW63481.1 -> Transcription regulator HTH, LysR
AEW58789.1, AEW58801.1, hdfR, AEW59434.1, AEW59485.1, AEW59647.1, AEW59656.1, AEW59781.1, AEW60351.1, AEW60588.1, AEW60739.1, AEW60768.1, AEW60853.1, AEW60865.1, AEW60913.1, AEW61026.1, AEW61088.1, AEW61141.1, AEW61162.1, AEW61182.1, AEW61262.1, AEW61294.1, AEW61324.1, AEW61358.1, AEW61382.1, AEW61383.1, AEW61456.1, AEW61472.1, AEW61486.1, AEW61626.1, AEW61708.1, AEW61715.1, AEW61728.1, AEW61736.1, AEW61792.1, AEW61862.1, AEW61988.1, AEW62001.1, AEW62156.1, AEW62157.1, AEW62209.1, AEW62312.1, AEW62315.1, AEW62357.1, AEW62445.1, AEW62519.1, AEW62601.1, AEW62762.1, AEW62856.1, AEW62873.1, AEW63016.1, AEW63074.1, AEW63481.1 -> Transcription regulator HTH, LysR
AEW58789.1, AEW58801.1, hdfR, AEW59781.1, AEW60351.1, AEW60588.1, AEW60739.1, AEW60853.1, AEW60865.1, AEW60913.1, AEW61088.1, AEW61141.1, AEW61262.1, AEW61294.1, AEW61324.1, AEW61382.1, AEW61383.1, AEW61456.1, AEW61472.1, AEW61486.1, AEW61626.1, AEW61708.1, AEW61715.1, AEW61792.1, AEW61862.1, AEW61988.1, AEW62001.1, AEW62156.1, AEW62157.1, AEW62209.1, AEW62312.1, AEW62315.1, AEW62357.1, AEW62445.1, AEW62519.1, AEW62601.1, AEW62762.1, AEW62856.1, AEW62873.1, AEW63016.1, AEW63074.1, AEW63481.1 -> Transcription regulator HTH, LysR
AEW58789.1, hdfR, AEW60351.1, AEW60588.1, AEW60853.1, AEW60865.1, AEW60913.1, AEW61141.1, AEW61262.1, AEW61294.1, AEW61324.1, AEW61382.1, AEW61383.1, AEW61456.1, AEW61472.1, AEW61486.1, AEW61626.1, AEW61715.1, AEW61792.1, AEW61862.1, AEW61988.1, AEW62001.1, AEW62156.1, AEW62157.1, AEW62209.1, AEW62312.1, AEW62357.1, AEW62445.1, AEW62519.1, AEW62601.1, AEW62762.1, AEW62856.1, AEW62873.1, AEW63016.1, AEW63074.1, AEW63481.1 -> Transcription regulator HTH, LysR
AEW58789.1, hdfR, AEW60351.1, AEW60588.1, AEW60853.1, AEW60865.1, AEW60913.1, AEW61262.1, AEW61294.1, AEW61324.1, AEW61382.1, AEW61383.1, AEW61456.1, AEW61472.1, AEW61626.1, AEW61715.1, AEW61792.1, AEW61862.1, AEW61988.1, AEW62001.1, AEW62209.1, AEW62312.1, AEW62357.1, AEW62445.1, AEW62519.1, AEW62601.1, AEW62762.1, AEW62856.1, AEW62873.1, AEW63016.1, AEW63481.1 -> Transcription regulator HTH, LysR
AEW58789.1, AEW60351.1, AEW60588.1, AEW60865.1, AEW61262.1, AEW61324.1, AEW61382.1, AEW61383.1, AEW61456.1, AEW61626.1, AEW61715.1, AEW61792.1, AEW61862.1, AEW61988.1, AEW62001.1, AEW62209.1, AEW62312.1, AEW62445.1, AEW62519.1, AEW62762.1, AEW62856.1, AEW62873.1, AEW63016.1, AEW63481.1 -> Transcription regulator HTH, LysR
